Propanoate metabolism - Arcticibacterium luteifluviistationis
KEGG pathway als00640
Organism: Arcticibacterium luteifluviistationis (Prokaryotes > Bacteria > Bacteroidota > Arcticibacterium)
The steps and any description are KEGG's general ones. This genome's genes are matched to them by orthology.
Class: Metabolism > Carbohydrate metabolism

[Reactions]
- Propanoyl-CoA <=> Propenoyl-CoA. Propanoyl-CoA + Oxygen <=> Propenoyl-CoA + Hydrogen peroxide (R12356, EC 1.3.3.6). Catalysed by acyl-CoA oxidase: DJ013_21460.
- Oxaloacetate + Propanoyl-CoA <=> 2-Methylcitrate. 2-Methylcitrate + CoA <=> Propanoyl-CoA + Oxaloacetate + H2O (R00931, EC 2.3.3.5). Catalysed by 2-methylcitrate synthase: DJ013_17550.
- 2-Methylcitrate => (Z)-But-2-ene-1,2,3-tricarboxylate. 2-Methylcitrate <=> (Z)-But-2-ene-1,2,3-tricarboxylate + H2O (R04424, EC 4.2.1.79). Catalysed by 2-methylcitrate dehydratase: DJ013_17540.
- (2S,3R)-3-Hydroxybutane-1,2,3-tricarboxylate <=> Succinate. (2S,3R)-3-Hydroxybutane-1,2,3-tricarboxylate <=> Pyruvate + Succinate (R00409, EC 4.1.3.30). Catalysed by methylisocitrate lyase: prpB (DJ013_17545).
- Propanoyl-CoA <=> Propionyladenylate. Propionyladenylate + CoA <=> AMP + Propanoyl-CoA (R00926, EC 6.2.1.1). Catalysed by acetyl-CoA synthetase: acs (DJ013_11195).
- Propionyladenylate <=> Propanoate. ATP + Propanoate <=> Diphosphate + Propionyladenylate (R01354, EC 6.2.1.1). Catalysed by acetyl-CoA synthetase: acs.
- Propanoyl phosphate <=> Propanoyl-CoA. Propanoyl-CoA + Orthophosphate <=> Propanoyl phosphate + CoA (R00921, EC 2.3.1.8). Catalysed by phosphate acetyltransferase: DJ013_02685.
- Enzyme N6-(dihydrolipoyl)lysine => Enzyme N6-(lipoyl)lysine. Enzyme N6-(dihydrolipoyl)lysine + NAD+ <=> Enzyme N6-(lipoyl)lysine + NADH + H+ (R07618, EC 1.8.1.4). Catalysed by dihydrolipoyl dehydrogenase: lpdA (DJ013_08160), lpdA (DJ013_16530).
- Propanoate <=> Propanoyl phosphate. ATP + Propanoate <=> ADP + Propanoyl phosphate (R01353, EC 2.7.2.1). Catalysed by acetate kinase: DJ013_02690.
- Acetyl-CoA => Malonyl-CoA. ATP + Acetyl-CoA + HCO3- <=> ADP + Orthophosphate + Malonyl-CoA (R00742, EC 6.4.1.2). Catalysed by acetyl-CoA carboxylase, biotin carboxylase subunit: accC (DJ013_13950); acetyl-CoA carboxylase carboxyl transferase subunit alpha: DJ013_10975; acetyl-CoA carboxylase carboxyl transferase subunit beta: DJ013_16885; acetyl-CoA carboxylase biotin carboxyl carrier protein: accB (DJ013_13955).
- Succinate <=> Succinyl-CoA. ATP + Succinate + CoA <=> ADP + Orthophosphate + Succinyl-CoA (R00405, EC 6.2.1.5). Catalysed by succinyl-CoA synthetase alpha subunit: DJ013_12895; succinyl-CoA synthetase beta subunit: DJ013_09690.
- Glycerone phosphate => Methylglyoxal. Glycerone phosphate <=> Methylglyoxal + Orthophosphate (R01016, EC 4.2.3.3). Catalysed by methylglyoxal synthase: DJ013_13015.

[Modules complete in this genome]
- Methylcitrate cycle (M00982)
